EMBL GEMs Rosenbergiella nectarea 8N4, a genome-scale metabolic model of Rosenbergiella nectarea 8N4: subsystems with one or two reactions
The model file names no subsystems; reactions are grouped by the subsystem or pathway that their identifiers have in BiGG, VMH, KEGG or MetaCyc, so a group may be only a fragment of its pathway.

Urea cycle and metabolism of amino groups
1. 4-Aminobutyraldehyde:NAD+ oxidoreductase, EC 1.2.1.3
   4-Aminobutanal + H2O + NADP+ -> 4-Aminobutanoate + 2 H+ + NADPH  (cytosol)
   Genes: WP_092678193.1

Carbohydrate Metabolism
1. Acetolactate decarboxylase, EC 4.1.1.5
   (S)-2-Acetolactate + H+ -> CO2 + R Acetoin  (cytosol)
   Genes: WP_092673667.1 or WP_092676862.1

Vitamins and Cofactor Biosynthesis
1. Acyl Carrier Protein Synthase, EC 3.6.1.-
   CoA + H2O -> 2 H+ + Pantetheine 4'-phosphate + Adenosine 3',5'-bisphosphate  (cytosol)
   Genes: WP_092675222.1

Redox Metabolism
1. Aldehyde dehydrogenase  formaldehyde  NAD, EC 1.2.1.46
   Formaldehyde + H2O + NAD+ -> Formate + 2 H+ + NADH  (cytosol)
   Genes: WP_092672578.1

beta-Alanine metabolism
1. B alanine pyruvate aminotransferase, EC 2.6.1.18
   Beta-Alanine + Pyruvate <-> L-Alanine + Malonate semialdehyde  (cytosol)

ATP-driven transport
1. L-arginine transport via ABC system, EC 3.6.3.21
   ATP [cytosol] + H2O [cytosol] + L-Arginine [extracellular space] -> ADP [cytosol] + L-Arginine [cytosol] + H+ [cytosol] + Phosphate [cytosol]
   Genes: WP_092677485.1 and WP_092677487.1 and WP_092677489.1 and WP_092677614.1
2. L-lysine transport via ABC system, EC 3.6.3.21
   ATP [cytosol] + H2O [cytosol] + L-Lysine [extracellular space] -> ADP [cytosol] + H+ [cytosol] + L-Lysine [cytosol] + Phosphate [cytosol]
   Genes: WP_092677485.1 and WP_092677487.1 and WP_092677489.1 and WP_092677614.1

ARG transport
1. Arginine/ornithine antiporter
   Ornithine [cytosol] + L-Arginine [extracellular space] <-> L-Arginine [cytosol] + Ornithine [extracellular space]
   Genes: WP_092673624.1

Glycine, serine and threonine metabolism
1. Betaine-aldehyde dehydrogenase, EC 1.2.1.8
   Betaine aldehyde + H2O + NAD+ -> Glycine betaine + 2 H+ + NADH  (cytosol)
   Genes: WP_092671888.1

Alternate Carbon and Nitrogen source, Amines and Polyamines Metabolism
1. Betaine-aldehyde dehydrogenase, EC 1.2.1.8
   Betaine aldehyde + H2O + NADP+ -> Glycine betaine + 2 H+ + NADPH  (cytosol)
   Genes: WP_092671888.1

Starch and sucrose metabolism
1. Beta-glucosidase, EC 3.2.1.74
   H2O + Cellobiose -> 2 D-Glucose  (cytosol)
   Genes: WP_092672704.1
2. Maltose 6  phosphate glucosidase, EC 3.2.1.122
   H2O + Maltose 6'-phosphate -> D-Glucose 6-phosphate + D-Glucose  (cytosol)

Other Amino Acid Metabolism
1. Choline dehydrogenase, EC 1.1.1.1
   Choline + NAD+ -> Betaine aldehyde + H+ + NADH  (cytosol)
   Genes: WP_092671885.1 or WP_092677679.1
2. D amino acid oxidase, EC 1.4.3.3
   D-Alanine + H2O + O2 -> Hydrogen peroxide + Ammonium + Pyruvate  (cytosol)
   Genes: WP_092676989.1

Nucleotides
1. Adenylate kinase
   CMP + CTP <-> 2 CDP  (cytosol)
   Genes: WP_092675506.1
2. Adenylate kinase
   CTP + DCMP <-> CDP + DCDP  (cytosol)
   Genes: WP_092675506.1

UTP/CTP de novo Synthesis
1. DHORD3, EC 1.3.3.1
   (S)-Dihydroorotate + Menaquinone 6 <-> Orotate + Menaquinol 6  (cytosol)

Fatty Acid Degradation
1. Fatty acid  CoA ligase  tetradecanoate
   ATP + CoA + Tetradecanoate (n-C14:0) -> AMP + Diphosphate + Tetradecanoyl-CoA (n-C14:0CoA)  (cytosol)
   Genes: WP_092678051.1

Methane metabolism
1. Formate dehydrogenase, EC 1.2.1.2
   Formate + NAD+ -> CO2 + NADH  (cytosol)
   Genes: WP_092672989.1 and WP_092676612.1

Energy Metabolism
1. Quinon:iron(III) oxidoreductase
   2 Fe3+ [extracellular space] + Ubiquinol [cytosol] -> 2 Fe2+ [extracellular space] + 2 H+ [extracellular space] + Ubiquinone [cytosol]

Iron uptake and metabolism
1. Flavodoxin reductase (NADPH)
   2 Flavodoxin semi oxidized + NADPH -> 2 Flavodoxin reduced + H+ + NADP+  (cytosol)
   Genes: (WP_092673348.1 and WP_092677056.1) or (WP_092674388.1 and WP_092677056.1)

Membrane bioenergetics
1. FMN reductase  NADPH dependent
   FMN + H+ + NADPH -> NADP+ + Flavin mononucleotide reduced  (cytosol)
   Genes: WP_092674589.1

Glycolysis
1. GADktpp, EC 1.1.99.3
   FAD [cytosol] + D-Gluconate [periplasm] <-> FADH2 [cytosol] + 2-Dehydro-D-gluconate [periplasm]
   Genes: WP_092671506.1 and WP_092671509.1

Central Metabolism
1. Gamma-hydroxybutyrate dehydrogenase (NADPH), EC 1.1.1.-, 1.1.1.
   H+ + NADPH + Succinic semialdehyde <-> Gamma-hydroxybutyrate + NADP+  (cytosol)
   Genes: WP_092673796.1

Calvin cycle/Pentose phosphate pathway
1. Glyoxalase I; Ni-dependent, EC 4.4.1.5
   (R)-S-Lactoylglutathione <-> Reduced glutathione + Methylglyoxal  (cytosol)
   Genes: WP_092673893.1

Fructose and mannose metabolism
1. Mannose 1 phosphate guanylyltransferase, EC 2.7.7.13
   GTP + H+ + D-Mannose 1-phosphate -> GDP-D-mannose + Diphosphate  (cytosol)
2. D sorbitol dehydrogenase  D fructose producing, EC 1.1.1.15
   NAD+ + D-Sorbitol -> D-Fructose + H+ + NADH  (cytosol)

Polyprenyl Metabolism
1. 2C-methyl-D-erythritol 2,4 cyclodiphosphate dehydratase
   2-C-methyl-D-erythritol 2,4-cyclodiphosphate + H+ -> 1-hydroxy-2-methyl-2-(E)-butenyl 4-diphosphate + H2O  (cytosol)
   Genes: WP_092676285.1

Inositol phosphate metabolism
1. Myo Inositol 1 phosphate synthase, EC 5.5.1.4
   D-Glucose 6-phosphate -> 1D-myo-Inositol 1-phosphate  (cytosol)

1 2 Propanediol Catabolism
1. Methylmalonate-semialdehyde dehydrogenase (propanol), EC 1.2.1.87
   CoA + NAD+ + Propanal <-> H+ + NADH + Propanoyl-CoA  (cytosol)

Oxidoreduction of electron transfer metabolites
1. NADH dehydrogenase (ubiquinone-8 & 3.5 protons), EC 1.6.5.3
   4.5 H+ [cytosol] + NADH [cytosol] + Ubiquinone-8 [cytosol] -> NAD+ [cytosol] + Ubiquinol-8 [cytosol] + 3.5 H+ [extracellular space]
   Genes: WP_048912308.1 and WP_048912310.1 and WP_092677450.1 and WP_092677452.1 and WP_092677454.1 and WP_092677456.1 and WP_092677458.1 and WP_092677460.1 and WP_092677462.1 and WP_092677464.1 and WP_092677466.1 and WP_092677468.1 and WP_092677612.1

Respiratory chain
1. NADPHQR
   H+ + NADPH + Menaquinone 6 -> NADP+ + Menaquinol 6  (cytosol)
   Genes: WP_092673104.1

Other
1. Ammomnium proton dissociation
   H+ + Ammonia <-> Ammonium  (cytosol)
   Genes: none (spontaneous)

Biomass and maintenance functions
1. Nucleoside-triphosphatase (ATP), EC 3.6.4.9
   ATP + H2O -> ADP + H+ + Phosphate  (cytosol)
   Genes: WP_092671228.1 or WP_092671731.1 or WP_092671997.1
2. ATP maintenance requirement, EC 3.6.1.15, 3.6.1.3, 3.6.1.5
   ATP + H2O -> ADP + H+ + Phosphate  (cytosol)
   Genes: none (spontaneous)

Nitrite metabolism
1. NTRARz
   Nitrate + Reduced thioredoxin -> H2O + Nitrite + Oxidized thioredoxin  (cytosol)
   Genes: WP_092672099.1

ORN transport
1. Ornithine transport via ABC system, EC 3.6.3.21
   ATP [cytosol] + H2O [cytosol] + Ornithine [extracellular space] -> ADP [cytosol] + H+ [cytosol] + Ornithine [cytosol] + Phosphate [cytosol]
   Genes: WP_092677485.1 and WP_092677487.1 and WP_092677489.1 and WP_092677614.1

Amino Acid Metabolism
1. Ornithine transacetylase, EC 2.3.1.35
   N2-Acetyl-L-ornithine + L-Glutamate <-> N-Acetyl-L-glutamate + Ornithine  (cytosol)
   Genes: WP_092674090.1

Photorespiration/Glyoxylate Degredation
1. Oxalate decarboxylase, EC 4.1.1.2
   H+ + Oxalate -> CO2 + Formate  (cytosol)
   Genes: WP_092674150.1

Respiration
1. Polyphosphate kinase
   ATP + Diphosphate -> ADP + Inorganic triphosphate  (cytosol)
   Genes: WP_092676181.1
2. Polyphosphate kinase
   ATP + Phosphate -> ADP + Diphosphate  (cytosol)
   Genes: WP_092676181.1

Vitamin B6 metabolism
1. Pyridoxine oxidase, EC 1.4.3.5
   O2 + Pyridoxine -> Hydrogen peroxide + Pyridoxal  (cytosol)
   Genes: WP_092672443.1

Raffinose Metabolism
1. Raffinose hydrolyzing enzyme, EC 3.2.1.26
   H2O + Raffinose -> D-Fructose + Melibiose  (cytosol)
   Genes: WP_092674065.1

Alternate Carbon source
1. Raffinose hydrolase, EC 3.2.1.26
   H2O + Raffinose -> D-Fructose + Melibiose  (periplasm)
   Genes: WP_092674065.1

Secondary transporters
1. D sorbitol transport in via proton symport
   H+ [extracellular space] + D-Sorbitol [extracellular space] -> H+ [cytosol] + D-Sorbitol [cytosol]
   Genes: WP_092677655.1

Cofactor and Prosthetic Group Metabolism
1. Hydrogen peroxide reductase (thioredoxin), EC 1.11.1.16
   Hydrogen peroxide + Reduced thioredoxin -> 2 H2O + Oxidized thioredoxin  (cytosol)
   Genes: (WP_092675479.1 and WP_092676147.1) or (WP_092676147.1 and WP_092676658.1)

Glycine, serine, alanine, and threonine metabolism
1. L-allo-Threonine Aldolase, EC 4.1.2.5
   L-Allo-threonine -> Acetaldehyde + Glycine  (cytosol)
   Genes: WP_092676331.1
2. Threonine aldolase, EC 4.1.2.5
   L-Threonine -> Acetaldehyde + Glycine  (cytosol)
   Genes: WP_092676331.1

Thiamine metabolism
1. Thiaminase, EC 3.5.99.2
   H2O + Thiamin -> 4-Amino-5-hydroxymethyl-2-methylpyrimidine + 4-Methyl-5-(2-hydroxyethyl)-thiazole + H+  (cytosol)

Amino acids and related molecules
1. Tryptophanase  L cysteine, EC 4.4.1.1, 4.4.1.28, 4.4.1.8
   L-Cysteine + H2O -> H+ + Hydrogen sulfide + Ammonium + Pyruvate  (cytosol)
   Genes: WP_092675687.1

Tryptophan metabolism
1. Tryptophan transaminase, EC 2.6.1.27
   2-Oxoglutarate + L-Tryptophan <-> L-Glutamate + Indolepyruvate  (cytosol)
   Genes: WP_092672736.1 or WP_092676507.1 or WP_092676985.1 or WP_092677508.1 or WP_092678314.1

Nucleotides and nucleic acids
1. Uricase, EC 1.7.3.3
   2 H2O + O2 + Urate -> Allantoin + CO2 + Hydrogen peroxide  (cytosol)
   Genes: WP_092673653.1 and WP_092677687.1 and WP_092678228.1 and WP_092678268.1